Organism: Rattus norvegicus (translated from human by orthology)
Evidence: text mining, prediction, high-throughput screens or automatic expansion of pathway diagrams; not curated as such by hand

Text-mined or predicted regulation:
- A6IPW7 induces transcription of [this gene product] [ExTRI; PMID 16712523]
- E2f4 regulates transcription of [this gene product] [HTRIdb, PAZAR, DoRothEA confidence D; PMID 17531812]
- Ncor1 induces transcription of [this gene product] [ExTRI; PMID 16712523]
- Ncor2 induces transcription of [this gene product] [ExTRI; PMID 16712523]
- Thra (Thyroid hormone receptor alpha) induces transcription of [this gene product] [ExTRI; PMID 16712523]
- Transcription factors without a cited paper, each regulates transcription of [this gene product]: Egr1 [JASPAR, PAZAR, DoRothEA confidence C]; Esr1, Ets1, Foxa1, Gata3, Hnf4a, Spi1, Tal1, Tfap2c [PAZAR, DoRothEA confidence D]; Etv1, Etv4, Foxp1, Kmt2a, Nr2c2 [ReMap, DoRothEA confidence D]

Target: A0A8I6AJD1
Identifier: A0A8I6AJD1